UMP biosynthesis via de novo pathway in Sphingorhabdus lacus

Class: Pyrimidine metabolism. Proteins placed by automatic annotation (unreviewed entries).

Sub-pathway: (S)-dihydroorotate from bicarbonate
Step 1 of 3: carbamoyl-phosphate synthase (glutamine-hydrolyzing) (EC 6.3.5.5); glutaminase (EC 3.5.1.2). Genes: carA (EUU25_04985, A0A6I6L5X6)
  hydrogencarbonate + L-glutamine + 2 ATP + H2O = carbamoyl phosphate + L-glutamate + 2 ADP + phosphate + 2 H(+) [RHEA:18633]
  L-glutamine + H2O = L-glutamate + NH4(+) [RHEA:15889]
Step 1 of 3: carbamoyl-phosphate synthase (glutamine-hydrolyzing) (EC 6.3.5.5); carbamoyl-phosphate synthase (ammonia) (EC 6.3.4.16). Genes: carB (EUU25_04975, A0A6I6LC05)
  hydrogencarbonate + L-glutamine + 2 ATP + H2O = carbamoyl phosphate + L-glutamate + 2 ADP + phosphate + 2 H(+) [RHEA:18633]
  hydrogencarbonate + NH4(+) + 2 ATP = carbamoyl phosphate + 2 ADP + phosphate + 2 H(+) [RHEA:18029]
Step 2 of 3: aspartate carbamoyltransferase (EC 2.1.3.2). Genes: pyrB (EUU25_05505, A0A6I6L2V8)
  carbamoyl phosphate + L-aspartate = N-carbamoyl-L-aspartate + phosphate + H(+) [RHEA:20013]
Step 3 of 3: dihydroorotase (EC 3.5.2.3). Genes: pyrC (EUU25_14825, A0A6I6L694)
  (S)-dihydroorotate + H2O = N-carbamoyl-L-aspartate + H(+) [RHEA:24296]

Sub-pathway: orotate from (S)-dihydroorotate (quinone route)
Step 1 of 1: dihydroorotate dehydrogenase (quinone) (EC 1.3.5.2). Genes: pyrD (EUU25_10060, A0A6I6L4A3)
  (S)-dihydroorotate + a quinone = orotate + a quinol [RHEA:30187]

Sub-pathway: UMP from orotate
Step 1 of 2: orotate phosphoribosyltransferase (EC 2.4.2.10). Genes: pyrE (EUU25_13175, A0A6I6L650)
  orotidine 5'-phosphate + diphosphate = orotate + 5-phospho-alpha-D-ribose 1-diphosphate [RHEA:10380]
Step 2 of 2: orotidine-5'-phosphate decarboxylase (EC 4.1.1.23). Genes: pyrF (EUU25_03565, A0A6I6L699)
  orotidine 5'-phosphate + H(+) = UMP + CO2 [RHEA:11596]
